# Phenylalanine, tyrosine and tryptophan biosynthesis - Halopseudomonas pelagia
KEGG pathway hpeg00400
Organism: Halopseudomonas pelagia (Prokaryotes > Bacteria > other Gammaproteobacteria > Halopseudomonas)
Derived from the reference map by orthology, which does not show that the pathway is active here.
Class: Metabolism > Amino acid metabolism

Shikimate pathway, phosphoenolpyruvate + erythrose-4P => chorismate (module M00022, complete in this genome):
(1) Phosphoenolpyruvate + D-Erythrose 4-phosphate => 2-Dehydro-3-deoxy-D-arabino-heptonate 7-phosphate. Phosphoenolpyruvate + D-Erythrose 4-phosphate + H2O <=> 2-Dehydro-3-deoxy-D-arabino-heptonate 7-phosphate + Orthophosphate (R01826, EC 2.5.1.54). Catalysed by 3-deoxy-7-phosphoheptulonate synthase: EAO82_14725, EAO82_15550, EAO82_09775.
(2) 2-Dehydro-3-deoxy-D-arabino-heptonate 7-phosphate => 3-Dehydroquinate. 2-Dehydro-3-deoxy-D-arabino-heptonate 7-phosphate <=> 3-Dehydroquinate + Orthophosphate (R03083, EC 4.2.3.4). Catalysed by 3-dehydroquinate synthase: EAO82_20140.
(3) 3-Dehydroquinate <=> 3-Dehydroshikimate. 3-Dehydroquinate <=> 3-Dehydroshikimate + H2O (R03084, EC 4.2.1.10). Catalysed by 3-dehydroquinate dehydratase II: aroQ (EAO82_17325).
(4) 3-Dehydroshikimate <=> Shikimate. Shikimate + NADP+ <=> 3-Dehydroshikimate + NADPH + H+ (R02413, EC 1.1.1.25). Catalysed by shikimate dehydrogenase: EAO82_01920.
(5) Shikimate => Shikimate 3-phosphate. ATP + Shikimate <=> ADP + Shikimate 3-phosphate (R02412, EC 2.7.1.71). Catalysed by shikimate kinase: aroK (EAO82_20145).
(6) Shikimate 3-phosphate <=> 5-O-(1-Carboxyvinyl)-3-phosphoshikimate. Phosphoenolpyruvate + Shikimate 3-phosphate <=> Orthophosphate + 5-O-(1-Carboxyvinyl)-3-phosphoshikimate (R03460, EC 2.5.1.19). Catalysed by cyclohexadieny/prephenate dehydrogenase / 3-phosphoshikimate 1-carboxyvinyltransferase: EAO82_08540.
(7) 5-O-(1-Carboxyvinyl)-3-phosphoshikimate => Chorismate. 5-O-(1-Carboxyvinyl)-3-phosphoshikimate <=> Chorismate + Orthophosphate (R01714, EC 4.2.3.5). Catalysed by chorismate synthase: EAO82_11460.

Tryptophan biosynthesis, chorismate => tryptophan (module M00023, complete in this genome):
(1) Chorismate => Anthranilate. Chorismate + Ammonia <=> Anthranilate + Pyruvate + H2O (R00985, EC 4.1.3.27). Catalysed by anthranilate synthase component I: EAO82_19545; anthranilate synthase component II: EAO82_19540. Alternatively: Chorismate + L-Glutamine <=> Anthranilate + Pyruvate + L-Glutamate (R00986, EC 4.1.3.27). Catalysed by anthranilate synthase component I: EAO82_19545; anthranilate synthase component II: EAO82_19540.
(2) Anthranilate <=> N-(5-Phospho-D-ribosyl)anthranilate. N-(5-Phospho-D-ribosyl)anthranilate + Diphosphate <=> Anthranilate + 5-Phospho-alpha-D-ribose 1-diphosphate (R01073, EC 2.4.2.18). Catalysed by anthranilate phosphoribosyltransferase: trpD (EAO82_19535).
(3) N-(5-Phospho-D-ribosyl)anthranilate <=> 1-(2-Carboxyphenylamino)-1-deoxy-D-ribulose 5-phosphate (R03509, EC 5.3.1.24). Catalysed by phosphoribosylanthranilate isomerase: EAO82_11550.
(4) 1-(2-Carboxyphenylamino)-1-deoxy-D-ribulose 5-phosphate <=> Indoleglycerol phosphate. 1-(2-Carboxyphenylamino)-1-deoxy-D-ribulose 5-phosphate <=> Indoleglycerol phosphate + CO2 + H2O (R03508, EC 4.1.1.48). Catalysed by indole-3-glycerol phosphate synthase: trpC (EAO82_19530).
(5) Indoleglycerol phosphate <=> L-Tryptophan. L-Serine + Indoleglycerol phosphate <=> L-Tryptophan + D-Glyceraldehyde 3-phosphate + H2O (R02722, EC 4.2.1.20). Catalysed by tryptophan synthase alpha chain: EAO82_11560, EAO82_01915; tryptophan synthase beta chain: trpB (EAO82_11555), trpB (EAO82_01910).

Phenylalanine biosynthesis, chorismate => phenylpyruvate => phenylalanine (module M00024, complete in this genome):
(1) Chorismate <=> Prephenate (R01715, EC 5.4.99.5). Catalysed by chorismate mutase / prephenate dehydratase: pheA (EAO82_08530).
(2) Prephenate => Phenylpyruvate. Prephenate <=> Phenylpyruvate + H2O + CO2 (R01373, EC 4.2.1.51). Catalysed by chorismate mutase / prephenate dehydratase: pheA.
(3) Phenylpyruvate <=> L-Phenylalanine. L-Phenylalanine + 2-Oxoglutarate <=> Phenylpyruvate + L-Glutamate (R00694, EC 2.6.1.1, 2.6.1.57, 2.6.1.9). Catalysed by aspartate aminotransferase: EAO82_06165; histidinol-phosphate aminotransferase: EAO82_05730, EAO82_08535; aromatic-amino-acid transaminase: EAO82_11855.

Tyrosine biosynthesis, chorismate => arogenate => tyrosine (module M00040, complete in this genome):
(1) Chorismate <=> Prephenate. Reaction R01715 (pheA), as in step 1 of module M00024.
(2) Prephenate => L-Arogenate. Oxaloacetate + L-Arogenate <=> L-Aspartate + Prephenate (R01731, EC 2.6.1.57). Catalysed by aromatic-amino-acid transaminase: EAO82_11855.
(3) L-Arogenate => L-Tyrosine. L-Arogenate + NAD+ <=> L-Tyrosine + CO2 + NADH + H+ (R00732, EC 1.3.1.43). Catalysed by cyclohexadieny/prephenate dehydrogenase / 3-phosphoshikimate 1-carboxyvinyltransferase: EAO82_08540.

Tyrosine biosynthesis, chorismate => HPP => tyrosine (module M00025, partly present):
(1) Chorismate <=> Prephenate. Reaction R01715 (pheA), as in step 1 of module M00024.
(2) Prephenate <=> 3-(4-Hydroxyphenyl)pyruvate. Prephenate + NAD+ <=> 3-(4-Hydroxyphenyl)pyruvate + CO2 + NADH + H+ (R01728, EC 1.3.1.12). Catalysed by cyclohexadieny/prephenate dehydrogenase / 3-phosphoshikimate 1-carboxyvinyltransferase: EAO82_08540.
(3) 3-(4-Hydroxyphenyl)pyruvate <=> L-Tyrosine. L-Tyrosine + 2-Oxoglutarate <=> 3-(4-Hydroxyphenyl)pyruvate + L-Glutamate (R00734, EC 2.6.1.1, 2.6.1.57, 2.6.1.9). Catalysed by aspartate aminotransferase: EAO82_06165; histidinol-phosphate aminotransferase: EAO82_05730, EAO82_08535; aromatic-amino-acid transaminase: EAO82_11855.

Further reactions:
- L-Arogenate => L-Phenylalanine. L-Arogenate <=> L-Phenylalanine + H2O + CO2 (R00691, EC 4.2.1.51). Catalysed by chorismate mutase / prephenate dehydratase: pheA.
- Indoleglycerol phosphate <=> Indole. Indoleglycerol phosphate <=> Indole + D-Glyceraldehyde 3-phosphate (R02340, EC 4.2.1.20). Catalysed by tryptophan synthase alpha chain: EAO82_11560, EAO82_01915; tryptophan synthase beta chain: trpB.
- Indole => L-Tryptophan. L-Serine + Indole <=> L-Tryptophan + H2O (R00674, EC 4.2.1.20). Catalysed by tryptophan synthase alpha chain: EAO82_11560, EAO82_01915; tryptophan synthase beta chain: trpB.

Modules complete in this genome:
- Shikimate pathway, phosphoenolpyruvate + erythrose-4P => chorismate (M00022)
- Tryptophan biosynthesis, chorismate => tryptophan (M00023)
- Phenylalanine biosynthesis, chorismate => phenylpyruvate => phenylalanine (M00024)
- Tyrosine biosynthesis, chorismate => arogenate => tyrosine (M00040)
